# Glycine, serine and threonine metabolism - Cryptococcus neoformans var. grubii H99
KEGG pathway cng00260
Organism: Cryptococcus neoformans var. grubii H99 (Eukaryotes > Fungi > Basidiomycetes > Tremellomycetes)
Projected from a reference pathway through KEGG orthologs, so not all of it need apply to this organism.
Only part of this genome's gene assignments is listed here.
Class: Metabolism > Amino acid metabolism

[Threonine biosynthesis, aspartate => homoserine => threonine (module M00018, complete in this genome)]
1) L-Aspartate => 4-Phospho-L-aspartate. ATP + L-Aspartate <=> ADP + 4-Phospho-L-aspartate (R00480, EC 2.7.2.4). Catalysed by aspartate kinase: CNAG_04347.
2) 4-Phospho-L-aspartate => L-Aspartate 4-semialdehyde. L-Aspartate 4-semialdehyde + Orthophosphate + NADP+ <=> 4-Phospho-L-aspartate + NADPH + H+ (R02291, EC 1.2.1.11). Catalysed by aspartate-semialdehyde dehydrogenase: CNAG_00256.
3) L-Aspartate 4-semialdehyde <=> L-Homoserine. L-Homoserine + NAD+ <=> L-Aspartate 4-semialdehyde + NADH + H+ (R01773, EC 1.1.1.3). Catalysed by homoserine dehydrogenase: CNAG_04776. Alternatively: L-Homoserine + NADP+ <=> L-Aspartate 4-semialdehyde + NADPH + H+ (R01775, EC 1.1.1.3). Catalysed by homoserine dehydrogenase: CNAG_04776.
4) L-Homoserine => O-Phospho-L-homoserine. ATP + L-Homoserine <=> ADP + O-Phospho-L-homoserine (R01771, EC 2.7.1.39). Catalysed by homoserine kinase: CNAG_04156.
5) O-Phospho-L-homoserine => L-Threonine. O-Phospho-L-homoserine + H2O <=> L-Threonine + Orthophosphate (R01466, EC 4.2.3.1). Catalysed by threonine synthase: CNAG_03612.

[Glycine cleavage system (module M00621, complete in this genome)]
1) Glycine + Lipoylprotein <=> [Protein]-S8-aminomethyldihydrolipoyllysine + CO2 (R03425, EC 1.4.4.2). Catalysed by glycine cleavage system P protein (glycine dehydrogenase): CNAG_01594.
2) [Protein]-S8-aminomethyldihydrolipoyllysine + Tetrahydrofolate <=> Dihydrolipoylprotein + 5,10-Methylenetetrahydrofolate + Ammonia (R04125, EC 2.1.2.10). Catalysed by glycine cleavage system T protein (aminomethyltransferase): CNAG_02818.
3) Dihydrolipoylprotein => Lipoylprotein. Dihydrolipoylprotein + NAD+ <=> Lipoylprotein + NADH + H+ (R03815, EC 1.8.1.4). Catalysed by dihydrolipoyl dehydrogenase: CNAG_07004.
4) From the substrate of step 2: Glycine + Tetrahydrofolate => Ammonia + 5,10-Methylenetetrahydrofolate. Glycine + Tetrahydrofolate + NAD+ <=> 5,10-Methylenetetrahydrofolate + Ammonia + CO2 + NADH + H+ (R01221, EC 1.4.1.27). Catalysed by glycine cleavage system P protein (glycine dehydrogenase): CNAG_01594; dihydrolipoyl dehydrogenase: CNAG_07004; glycine cleavage system T protein (aminomethyltransferase): CNAG_02818; glycine cleavage system H protein: CNAG_06316.

[Cysteine biosynthesis, homocysteine + serine => cysteine (module M00338, complete in this genome)]
1) L-Serine + L-Homocysteine => L-Cystathionine. L-Serine + L-Homocysteine <=> L-Cystathionine + H2O (R01290, EC 4.2.1.22). Catalysed by cystathionine beta-synthase: CNAG_00637.
2) L-Cystathionine <=> L-Cysteine. L-Cystathionine + H2O <=> L-Cysteine + Ammonia + 2-Oxobutanoate (R01001, EC 4.4.1.1). Catalysed by cystathionine gamma-lyase: CNAG_06448.

[Betaine degradation, bacteria, betaine => pyruvate (module M00975, partly present)]
1) Betaine => N,N-Dimethylglycine. Reaction R13016.
2) N,N-Dimethylglycine => Sarcosine. Reaction R01564 or R01565 or R13028.
3) Sarcosine => Glycine. Sarcosine + H2O + Oxygen <=> Glycine + Formaldehyde + Hydrogen peroxide (R00610, EC 1.5.3.1). Catalysed by sarcosine oxidase / L-pipecolate oxidase: CNAG_02984, CNAG_04946, CNAG_05115, CNAG_05346, CNAG_06266, CNAG_06777.
4) Glycine <=> L-Serine. 5,10-Methylenetetrahydrofolate + Glycine + H2O <=> Tetrahydrofolate + L-Serine (R00945, EC 2.1.2.1). Catalysed by glycine hydroxymethyltransferase: CNAG_04601.
5) L-Serine => Pyruvate. L-Serine <=> Pyruvate + Ammonia (R00220, EC 4.3.1.17, 4.3.1.19). Catalysed by threonine dehydratase: CNAG_07529; L-serine/L-threonine ammonia-lyase: CNAG_02307, CNAG_06913.

[Serine biosynthesis, glycerate-3P => serine (module M00020, partly present)]
1) 3-Phospho-D-glycerate <=> 3-Phosphonooxypyruvate. 3-Phospho-D-glycerate + NAD+ <=> 3-Phosphonooxypyruvate + NADH + H+ (R01513, EC 1.1.1.95). Catalysed by D-3-phosphoglycerate dehydrogenase / 2-oxoglutarate reductase: CNAG_00774.
2) 3-Phosphonooxypyruvate <=> O-Phospho-L-serine. O-Phospho-L-serine + 2-Oxoglutarate <=> 3-Phosphonooxypyruvate + L-Glutamate (R04173, EC 2.6.1.52). Catalysed by phosphoserine aminotransferase: CNAG_05398.
3) O-Phospho-L-serine => L-Serine. Reaction R00582.

[Further reactions]
  Betaine aldehyde => Betaine. Betaine aldehyde + NAD+ + H2O <=> Betaine + NADH + 2 H+ (R02565, EC 1.2.1.8). Catalysed by aldehyde dehydrogenase family 7 member A1: CNAG_00735.
  Betaine aldehyde => Betaine. Betaine aldehyde + NADP+ + H2O <=> Betaine + NADPH + 2 H+ (R02566, EC 1.2.1.8). Catalysed by aldehyde dehydrogenase family 7 member A1: CNAG_00735.
  L-Threonine <=> Glycine. L-Threonine <=> Glycine + Acetaldehyde (R00751, EC 4.1.2.48). Catalysed by threonine aldolase: CNAG_02851.
  Glycine => Glyoxylate. Glycine + H2O + Oxygen <=> Glyoxylate + Ammonia + Hydrogen peroxide (R00366, EC 1.4.3.3). Catalysed by D-amino-acid oxidase: CNAG_02532, CNAG_03562, CNAG_05802.
  Aminoacetone => Methylglyoxal. Aminoacetone + H2O + Oxygen <=> Methylglyoxal + Ammonia + Hydrogen peroxide (R02529, EC 1.4.3.21, 1.4.3.4). Catalysed by monoamine oxidase: CNAG_05027; primary-amine oxidase: CNAG_05114.
  Glycine <=> Glyoxylate. Glycine + 2-Oxoglutarate <=> Glyoxylate + L-Glutamate (R00372, EC 2.6.1.44). Catalysed by alanine-glyoxylate transaminase / serine-glyoxylate transaminase / serine-pyruvate transaminase: CNAG_07808.
  Glycine => 5-Aminolevulinate. Succinyl-CoA + Glycine <=> 5-Aminolevulinate + CoA + CO2 (R00830, EC 2.3.1.37). Catalysed by 5-aminolevulinate synthase: CNAG_03939.
  Glycine <=> L-Allothreonine. L-Allothreonine <=> Glycine + Acetaldehyde (R06171, EC 4.1.2.48). Catalysed by threonine aldolase: CNAG_02851.
  L-Allothreonine => L-2-Amino-3-oxobutanoic acid. L-Allothreonine + NADP+ <=> L-2-Amino-3-oxobutanoic acid + NADPH + H+ (R10851, EC 1.1.1.381). Catalysed by 3-hydroxy acid dehydrogenase / malonic semialdehyde reductase: CNAG_02935, CNAG_03623.
  L-Threonine => 2-Oxobutanoate. L-Threonine <=> 2-Oxobutanoate + Ammonia (R00996, EC 4.3.1.19). Catalysed by threonine dehydratase: CNAG_07529; L-serine/L-threonine ammonia-lyase: CNAG_02307, CNAG_06913.
  L-Serine <=> Hydroxypyruvate. L-Serine + Pyruvate <=> Hydroxypyruvate + L-Alanine (R00585, EC 2.6.1.51). Catalysed by alanine-glyoxylate transaminase / serine-glyoxylate transaminase / serine-pyruvate transaminase: CNAG_07808.
  L-Serine <=> Glycine. L-Serine + Glyoxylate <=> Hydroxypyruvate + Glycine (R00588, EC 2.6.1.45). Catalysed by alanine-glyoxylate transaminase / serine-glyoxylate transaminase / serine-pyruvate transaminase: CNAG_07808.
  L-Serine => L-Cysteine. L-Serine + Hydrogen sulfide <=> L-Cysteine + H2O (R00891, EC 4.2.1.22). Catalysed by cystathionine beta-synthase: CNAG_00637.
  D-Glycerate <=> Hydroxypyruvate. D-Glycerate + NAD+ <=> Hydroxypyruvate + NADH + H+ (R01388, EC 1.1.1.81). Catalysed by glyoxylate/hydroxypyruvate reductase: CNAG_01777.
  D-Glycerate <=> Hydroxypyruvate. D-Glycerate + NADP+ <=> Hydroxypyruvate + NADPH + H+ (R01392, EC 1.1.1.79, 1.1.1.81). Catalysed by glyoxylate/hydroxypyruvate reductase: CNAG_01777.
  D-Glycerate => 3-Phospho-D-glycerate. ATP + D-Glycerate <=> ADP + 3-Phospho-D-glycerate (R01514, EC 2.7.1.31). Catalysed by D-glycerate 3-kinase: CNAG_07779.

[Modules complete in this genome]
  Cysteine biosynthesis, homocysteine + serine => cysteine (M00338)
  Threonine biosynthesis, aspartate => homoserine => threonine (M00018)
  Glycine cleavage system (M00621)
